Organism: Rattus norvegicus (translated from human by orthology)
Evidence: text mining, prediction, high-throughput screens or automatic expansion of pathway diagrams; not curated as such by hand

Text-mined or predicted regulation:
- Transcription factors without a cited paper, each regulates transcription of [this gene product]: Egr1, Ets1, Hnf4a [PAZAR, DoRothEA confidence D]

Target: A1bgl1
Identifier: F1LYQ4